A KEGG organism pathway
Organism: Scheffersomyces stipitis (Eukaryotes > Fungi > Ascomycetes > Pichiomycetes)
Derived from the reference map by orthology, which does not show that the pathway is active here.

Genes:
  PICST_78107: predicted protein [K08745; EC 6.2.1.-]
  LCB2 (PICST_84331): palmitoyl transferase [K00654; EC 2.3.1.50]
  LCB1 (PICST_90811): serine palmitoyltransferase component [K00654; EC 2.3.1.50]
  TSC10 (PICST_36953): 3-ketosphinganine reductase [K04708; EC 1.1.1.102]
  CGT1 (PICST_34303): ceramide glucosyltransferase [K00720; EC 2.4.1.80]
  PICST_81790: predicted protein [K04382; EC 3.1.3.16]
  PICST_81383: predicted protein [K03456]
  CDC55 (PICST_65430): Protein phosphatase PP2A regulatory subunit [K04354]
  PICST_84038: predicted protein [K11584]
  PICST_58854: aminopeptidase and bleomycin hydrolase [K01372; EC 3.4.22.40]

The pathway described above: Cornified envelope formation - Scheffersomyces stipitis
KEGG pathway pic04382
Class: Organismal Systems > Development and regeneration
